A KEGG organism pathway
Organism: Pyrococcus woesei (Prokaryotes > Archaea > Methanobacteriota > Pyrococcus)
The steps and any description are KEGG's general ones. This genome's genes are matched to them by orthology.
Only part of this genome's gene assignments is listed here.

## Reaction sequence 1 (genes listed for only part of it)
(1) Oxaloacetate => Phosphoenolpyruvate. GTP + Oxaloacetate <=> GDP + Phosphoenolpyruvate + CO2 (R00431, EC 4.1.1.32). Catalysed by phosphoenolpyruvate carboxykinase (GTP): ACMFNG_04440. Alternatively: ITP + Oxaloacetate <=> IDP + Phosphoenolpyruvate + CO2 (R00726, EC 4.1.1.32). Catalysed by phosphoenolpyruvate carboxykinase (GTP): ACMFNG_04440.
(2) Phosphoenolpyruvate <=> 2-Phospho-D-glycerate. Reaction R00658.
(3) 2-Phospho-D-glycerate <=> 3-Phospho-D-glycerate (R01518, EC 5.4.2.12). Catalysed by 2,3-bisphosphoglycerate-independent phosphoglycerate mutase: ACMFNG_02400.
(4) 3-Phospho-D-glycerate <=> 3-Phospho-D-glyceroyl phosphate. Reaction R01512.
(5) 3-Phospho-D-glyceroyl phosphate <=> D-Glyceraldehyde 3-phosphate. Reaction R01061 or R01063.
(6) D-Glyceraldehyde 3-phosphate <=> Glycerone phosphate (R01015, EC 5.3.1.1). Catalysed by triosephosphate isomerase (TIM): tpiA (ACMFNG_02200).
(7) Glycerone phosphate + D-Glyceraldehyde 3-phosphate <=> D-Fructose 1,6-bisphosphate. D-Fructose 1,6-bisphosphate <=> Glycerone phosphate + D-Glyceraldehyde 3-phosphate (R01068, EC 4.1.2.13). Catalysed by fructose 1,6-bisphosphate aldolase/phosphatase: fbp (ACMFNG_06545).
(8) D-Fructose 1,6-bisphosphate => D-Fructose 6-phosphate. D-Fructose 1,6-bisphosphate + H2O <=> D-Fructose 6-phosphate + Orthophosphate (R00762, EC 3.1.3.11). Catalysed by fructose 1,6-bisphosphate aldolase/phosphatase: fbp.

## Further reactions
* Phosphoenolpyruvate => Pyruvate. ATP + Pyruvate <=> ADP + Phosphoenolpyruvate (R00200, EC 2.7.1.40). Catalysed by pyruvate kinase: pyk (ACMFNG_08595).
* Pyruvate <=> Acetyl-CoA. 2 Reduced ferredoxin + Acetyl-CoA + CO2 + 2 H+ <=> 2 Oxidized ferredoxin + Pyruvate + CoA (R01196, EC 1.2.7.1). Catalysed by pyruvate ferredoxin oxidoreductase alpha subunit: porA (ACMFNG_07500); pyruvate ferredoxin oxidoreductase beta subunit: porB (ACMFNG_07495).
* D-Glucose 1-phosphate <=> alpha-D-Glucose 6-phosphate (R00959, EC 5.4.2.2). Catalysed by phosphomannomutase / phosphoglucomutase: glmM (ACMFNG_06075).

This pathway is Glycolysis / Gluconeogenesis - Pyrococcus woesei.
KEGG pathway pwe00010
Class: Metabolism > Carbohydrate metabolism

## Modules complete in this genome
* Glycolysis, core module involving three-carbon compounds (M00002)
* Gluconeogenesis, oxaloacetate => fructose-6P (M00003)
